ABC transporters - Leptospira interrogans serovar Copenhageni
KEGG pathway lic02010
Organism: Leptospira interrogans serovar Copenhageni (Prokaryotes > Bacteria > Spirochaetota > Leptospira)
Derived from the reference map by orthology, which does not show that the pathway is active here.
Class: Environmental Information Processing > Membrane transport

The ATP-binding cassette (ABC) transporters form one of the largest known protein families, and are widespread in bacteria, archaea, and eukaryotes. They couple ATP hydrolysis to active transport of a wide variety of substrates such as ions, sugars, lipids, sterols, peptides, proteins, and drugs. The structure of a prokaryotic ABC transporter usually consists of three components; typically two integral membrane proteins each having six transmembrane segments, two peripheral proteins that bind and hydrolyze ATP, and a periplasmic (or lipoprotein) substrate-binding protein. Many of the genes for the three components form operons as in fact observed in many bacterial and archaeal genomes. On the other hand, in a typical eukaryotic ABC transporter, the membrane spanning protein and the ATP-binding protein are fused, forming a multi-domain protein with the membrane-spanning domain (MSD) and the nucleotide-binding domain (NBD).

[Interactions and regulation (reference wiring, genes placed by orthology)]
- Sulfate/Thiosulfate is linked to the complex of cysA + cysW + cysT (relation type not given).
- Orthophosphate is linked to pstS (relation type not given).
- Lipopolysaccharide is linked to the complex of LIC_12295 [wzt] + LIC_12296 [wzm] (relation type not given).
- Lipoprotein is linked to the complex of lolD + lolE/LIC_12429 [lolC_E_F] (relation type not given).
- Lipopolysaccharide is linked to the complex of LIC_11544 [lptB] + LIC_10413 [lptG] + LIC_12569 [lptF] (relation type not given).
- Heme is linked to the complex of sp + LIC_10676 [ccmB] + LIC_10677 [ccmC] (relation type not given).
- Phospholipid is linked to the complex of LIC_11858 [mlaF] + LIC_11857 [mlaE] + LIC_11859 [mlaD] (relation type not given).

[Genes]
- pstS (LIC_20229): phosphate transport system substrate-binding protein [K02040]
- cysA (LIC_12526): ABC transporter, ATP-binding protein [K02045; EC 7.3.2.3]
- cysT (LIC_12528): sulfate ABC transport system permease protein [K02046]
- cysW (LIC_12527): sulfate ABC transport system permease protein [K02047]
- LIC_11858: phospholipid/cholesterol/gamma-HCH transport system ATP-binding protein [K02065]
- LIC_11857: phospholipid/cholesterol/gamma-HCH transport system permease protein [K02066]
- LIC_11859: phospholipid/cholesterol/gamma-HCH transport system substrate-binding protein [K02067]
- sp (LIC_10675): heme exporter protein A [K02193; EC 7.6.2.5]
- LIC_10676: heme exporter protein B [K02194]
- LIC_10677: heme exporter protein C [K02195]
- LIC_11544: lipopolysaccharide export system ATP-binding protein [K06861; EC 7.5.2.5]
- LIC_12569: lipopolysaccharide export system permease protein [K07091]
- LIC_12296: homopolymeric O-antigen transport system permease protein [K09690]
- LIC_12295: homopolymeric O-antigen transport system ATP-binding protein [K09691; EC 7.5.2.14]
- lolE (LIC_10232): lipoprotein-releasing system permease protein [K09808]
- LIC_12429: lipoprotein-releasing system permease protein [K09808]
- lolD (LIC_10233): lipoprotein-releasing system ATP-binding protein [K09810; EC 7.6.2.-]
- LIC_10532: ATP-binding cassette, subfamily B, bacterial MsbA [K11085; EC 7.5.2.6]
- LIC_10413: lipopolysaccharide export system permease protein [K11720]
- oppA (LIC_11013): microcin C transport system substrate-binding protein [K13893]
- LIC_13382: microcin C transport system permease protein [K13894]
- LIC_13383: microcin C transport system permease protein [K13895]
- sbp (LIC_11267): periplasmic sulfate-binding protein [K23163]
- LIC_12529: sulfate/thiosulfate transport system substrate-binding protein [K23163]
